A KEGG organism pathway
Organism: Nitrosococcus watsonii (Prokaryotes > Bacteria > other Gammaproteobacteria > Nitrosococcus)
Derived from the reference map by orthology, which does not show that the pathway is active here.

Reactions:
  L-Lysine => N6-Hydroxy-L-lysine. L-Lysine + Oxygen + NADPH + H+ <=> N6-Hydroxy-L-lysine + NADP+ + H2O (R00448, EC 1.14.13.59). Catalysed by lysine N6-hydroxylase: Nwat_1301.
  Links L-Aspartate 4-semialdehyde and L-2,4-Diaminobutanoate. L-Glutamate + L-Aspartate 4-semialdehyde <=> 2-Oxoglutarate + L-2,4-Diaminobutanoate (R06977, EC 2.6.1.76). Catalysed by diaminobutyrate-2-oxoglutarate transaminase: Nwat_1572.

This pathway is Biosynthesis of various siderophores - Nitrosococcus watsonii.
KEGG pathway nwa00975
Class: Metabolism > Biosynthesis of other secondary metabolites
